allantoin degradation to ureidoglycolate I (urea producing)

Organism: Helianthus annuus
Source: SunflowerCyc enzyme list, placed on PMN pathways by enzyme name (computationally predicted pathway/genome database)

Identifier: PWY-5697
Pathway class: Allantoin Degradation
Evidence in the reference record: computational

Summary (from the reference record of this pathway):
Many organisms that degrade (S)-(+)-allantoin do so with the concomitant production of urea. There are two steps in which urea can form during allantoin degradation, and the first of them is the conversion of allantoate to (S)-ureidoglycolate (other organisms can perform this conversion with production of ammonia, see allantoin degradation to ureidoglycolate II (ammonia producing)). The enzyme responsible for this reaction is allantoicase, also known as allantoate amidinohydrolase. The urea that is formed is usually broken down to ammonia, either directly, by the enzyme urease, or in two steps, via the intermediate urea-1-carboxylate (see Urea Degradation).

Steps:
1. (S)-(+)-allantoin + H2O => H+ + allantoate (EC 3.5.2.5; ALLANTOINASE-RXN)
   enzyme: allantoinase, encoded by HanXRQChr16g0505061, HanXRQChr04g0124101
2. H2O + allantoate => (S)-ureidoglycolate + urea (EC 3.5.3.4; ALLANTOICASE-RXN)
   no enzyme is linked to this step in the database

Genes (2): HanXRQChr16g0505061, HanXRQChr04g0124101
